A KEGG organism pathway
Organism: Emergencia sp. JLR.KK010 (Prokaryotes > Bacteria > Clostridia > Emergencia)
Projected from a reference pathway through KEGG orthologs, so not all of it need apply to this organism.
Only part of this genome's gene assignments is listed here.

Reaction sequence 1 (genes listed for only part of it):
Step 1: Acetyl-[acyl-carrier protein] + Malonyl-[acyl-carrier protein] => Acetoacetyl-[acp]. Acetyl-[acyl-carrier protein] + Malonyl-[acyl-carrier protein] <=> Acetoacetyl-[acp] + CO2 + Acyl-carrier protein (R04355, EC 2.3.1.179). Catalysed by 3-oxoacyl-[acyl-carrier-protein] synthase II: fabF (V1225_06150).
Step 2: Acetoacetyl-[acp] <=> (3R)-3-Hydroxybutanoyl-[acyl-carrier protein]. Reaction R04533.
Step 3: (3R)-3-Hydroxybutanoyl-[acyl-carrier protein] <=> But-2-enoyl-[acyl-carrier protein]. (3R)-3-Hydroxybutanoyl-[acyl-carrier protein] <=> But-2-enoyl-[acyl-carrier protein] + H2O (R04428, EC 4.2.1.59). Catalysed by 3-hydroxyacyl-[acyl-carrier-protein] dehydratase: fabZ (V1225_06155).
Step 4: But-2-enoyl-[acyl-carrier protein] <=> Butyryl-[acp]. Reaction R04429 or R04430.
Step 5: Butyryl-[acp] + Malonyl-[acyl-carrier protein] => 3-Oxohexanoyl-[acp]. Butyryl-[acp] + Malonyl-[acyl-carrier protein] <=> 3-Oxohexanoyl-[acp] + CO2 + Acyl-carrier protein (R04952, EC 2.3.1.179). Catalysed by 3-oxoacyl-[acyl-carrier-protein] synthase II: fabF.
Step 6: 3-Oxohexanoyl-[acp] <=> (3R)-3-Hydroxyhexanoyl-[acyl-carrier protein]. Reaction R04953.
Step 7: (3R)-3-Hydroxyhexanoyl-[acyl-carrier protein] <=> trans-Hex-2-enoyl-[acp]. (3R)-3-Hydroxyhexanoyl-[acyl-carrier protein] <=> trans-Hex-2-enoyl-[acp] + H2O (R04954, EC 4.2.1.59). Catalysed by 3-hydroxyacyl-[acyl-carrier-protein] dehydratase: fabZ.
Step 8: trans-Hex-2-enoyl-[acp] <=> Hexanoyl-[acp]. Reaction R04955 or R04956.
Step 9: Hexanoyl-[acp] + Malonyl-[acyl-carrier protein] => 3-Oxooctanoyl-[acp]. Hexanoyl-[acp] + Malonyl-[acyl-carrier protein] <=> 3-Oxooctanoyl-[acp] + CO2 + Acyl-carrier protein (R04957, EC 2.3.1.179). Catalysed by 3-oxoacyl-[acyl-carrier-protein] synthase II: fabF.
Step 10: 3-Oxooctanoyl-[acp] <=> (3R)-3-Hydroxyoctanoyl-[acyl-carrier protein]. Reaction R04536.
Step 11: (3R)-3-Hydroxyoctanoyl-[acyl-carrier protein] <=> trans-Oct-2-enoyl-[acp]. (3R)-3-Hydroxyoctanoyl-[acyl-carrier protein] <=> trans-Oct-2-enoyl-[acp] + H2O (R04537, EC 4.2.1.59). Catalysed by 3-hydroxyacyl-[acyl-carrier-protein] dehydratase: fabZ.
Step 12: trans-Oct-2-enoyl-[acp] <=> Octanoyl-[acp]. Reaction R04958 or R04959.
Step 13: Octanoyl-[acp] + Malonyl-[acyl-carrier protein] => 3-Oxodecanoyl-[acp]. Octanoyl-[acp] + Malonyl-[acyl-carrier protein] <=> 3-Oxodecanoyl-[acp] + CO2 + Acyl-carrier protein (R04960, EC 2.3.1.179). Catalysed by 3-oxoacyl-[acyl-carrier-protein] synthase II: fabF.
Step 14: 3-Oxodecanoyl-[acp] <=> (3R)-3-Hydroxydecanoyl-[acyl-carrier protein]. Reaction R04534.
Step 15: (3R)-3-Hydroxydecanoyl-[acyl-carrier protein] <=> trans-Dec-2-enoyl-[acp]. (3R)-3-Hydroxydecanoyl-[acyl-carrier protein] <=> trans-Dec-2-enoyl-[acp] + H2O (R04535, EC 4.2.1.59). Catalysed by 3-hydroxyacyl-[acyl-carrier-protein] dehydratase: fabZ.
Step 16: trans-Dec-2-enoyl-[acp] <=> Decanoyl-[acp]. Reaction R04961 or R04962.
Step 17: Decanoyl-[acp] + Malonyl-[acyl-carrier protein] => 3-Oxododecanoyl-[acp]. Decanoyl-[acp] + Malonyl-[acyl-carrier protein] <=> 3-Oxododecanoyl-[acp] + CO2 + Acyl-carrier protein (R04963, EC 2.3.1.179). Catalysed by 3-oxoacyl-[acyl-carrier-protein] synthase II: fabF.
Step 18: 3-Oxododecanoyl-[acp] <=> (3R)-3-Hydroxydodecanoyl-[acyl-carrier protein]. Reaction R04964.
Step 19: (3R)-3-Hydroxydodecanoyl-[acyl-carrier protein] <=> trans-Dodec-2-enoyl-[acp]. (3R)-3-Hydroxydodecanoyl-[acyl-carrier protein] <=> trans-Dodec-2-enoyl-[acp] + H2O (R04965, EC 4.2.1.59). Catalysed by 3-hydroxyacyl-[acyl-carrier-protein] dehydratase: fabZ.
Step 20: trans-Dodec-2-enoyl-[acp] <=> Dodecanoyl-[acyl-carrier protein]. Reaction R04724 or R04725.
Step 21: Dodecanoyl-[acyl-carrier protein] + Malonyl-[acyl-carrier protein] => 3-Oxotetradecanoyl-[acp]. Dodecanoyl-[acyl-carrier protein] + Malonyl-[acyl-carrier protein] <=> 3-Oxotetradecanoyl-[acp] + CO2 + Acyl-carrier protein (R04726, EC 2.3.1.179). Catalysed by 3-oxoacyl-[acyl-carrier-protein] synthase II: fabF.
Step 22: 3-Oxotetradecanoyl-[acp] <=> (3R)-3-Hydroxytetradecanoyl-[acyl-carrier protein]. Reaction R04566.
Step 23: (3R)-3-Hydroxytetradecanoyl-[acyl-carrier protein] <=> trans-Tetradec-2-enoyl-[acp]. (3R)-3-Hydroxytetradecanoyl-[acyl-carrier protein] <=> trans-Tetradec-2-enoyl-[acp] + H2O (R04568, EC 4.2.1.59). Catalysed by 3-hydroxyacyl-[acyl-carrier-protein] dehydratase: fabZ.
Step 24: trans-Tetradec-2-enoyl-[acp] <=> Tetradecanoyl-[acp]. Reaction R04966 or R04967.
Step 25: Tetradecanoyl-[acp] + Malonyl-[acyl-carrier protein] => 3-Oxohexadecanoyl-[acp]. Tetradecanoyl-[acp] + Malonyl-[acyl-carrier protein] <=> 3-Oxohexadecanoyl-[acp] + CO2 + Acyl-carrier protein (R04968, EC 2.3.1.179). Catalysed by 3-oxoacyl-[acyl-carrier-protein] synthase II: fabF.
Step 26: 3-Oxohexadecanoyl-[acp] <=> (3R)-3-Hydroxypalmitoyl-[acyl-carrier protein]. Reaction R04543.
Step 27: (3R)-3-Hydroxypalmitoyl-[acyl-carrier protein] <=> trans-Hexadec-2-enoyl-[acp]. (3R)-3-Hydroxypalmitoyl-[acyl-carrier protein] <=> trans-Hexadec-2-enoyl-[acp] + H2O (R04544, EC 4.2.1.59). Catalysed by 3-hydroxyacyl-[acyl-carrier-protein] dehydratase: fabZ.
Step 28: trans-Hexadec-2-enoyl-[acp] <=> Hexadecanoyl-[acp]. Reaction R04969 or R04970.

Reaction sequence 2 (genes listed for only part of it):
Step 1: Acetyl-CoA <=> Malonyl-CoA. ATP + Acetyl-CoA + HCO3- <=> ADP + Orthophosphate + Malonyl-CoA (R00742, EC 6.4.1.2). Catalysed by acetyl-CoA carboxylase, biotin carboxylase subunit: accC (V1225_06110); acetyl-CoA carboxylase carboxyl transferase subunit beta: accD (V1225_06115); acetyl-CoA carboxylase biotin carboxyl carrier protein: V1225_06105.
Step 2: Malonyl-CoA => Malonyl-[acyl-carrier protein]. Malonyl-CoA + Acyl-carrier protein <=> CoA + Malonyl-[acyl-carrier protein] (R01626, EC 2.3.1.39). Catalysed by [acyl-carrier-protein] S-malonyltransferase: fabD (V1225_06140).
Step 3: From the substrate of step 1: Acetyl-CoA => Acetyl-[acyl-carrier protein]. Reaction R01624.
Step 4: Acetyl-[acyl-carrier protein] + Malonyl-[acyl-carrier protein] => Acetoacetyl-[acp]. Reaction R04355 (fabF), as in step 1 of reaction sequence 1.
- Alternative to steps 3-4: Acetyl-CoA + Malonyl-[acyl-carrier protein] => Acetoacetyl-[acp]. Acetyl-CoA + Malonyl-[acyl-carrier protein] <=> Acetoacetyl-[acp] + CoA + CO2 (R10707, EC 2.3.1.180). Catalysed by 3-oxoacyl-[acyl-carrier-protein] synthase III: V1225_06125.

Further reactions:
- Hexadecanoic acid => Palmitoyl-CoA. ATP + Hexadecanoic acid + CoA <=> AMP + Palmitoyl-CoA + Diphosphate (R01280, EC 6.2.1.3). Catalysed by long-chain-fatty-acid---CoA ligase: V1225_08315.
- Acyl-[acyl-carrier protein] + Malonyl-[acyl-carrier protein] => 3-Oxoacyl-[acyl-carrier protein]. Acyl-[acyl-carrier protein] + Malonyl-[acyl-carrier protein] <=> 3-Oxoacyl-[acyl-carrier protein] + CO2 + Acyl-carrier protein (R02768, EC 2.3.1.179). Catalysed by 3-oxoacyl-[acyl-carrier-protein] synthase II: fabF.
- (3R)-3-Hydroxyacyl-[acyl-carrier protein] <=> trans-2,3-Dehydroacyl-[acyl-carrier protein]. (3R)-3-Hydroxyacyl-[acyl-carrier protein] <=> trans-2,3-Dehydroacyl-[acyl-carrier protein] + H2O (R10208, EC 4.2.1.59). Catalysed by 3-hydroxyacyl-[acyl-carrier-protein] dehydratase: fabZ.
- Hexadecanoyl-[acp] + Malonyl-[acyl-carrier protein] => 3-Oxostearoyl-[acp]. Hexadecanoyl-[acp] + Malonyl-[acyl-carrier protein] <=> 3-Oxostearoyl-[acp] + Acyl-carrier protein + CO2 (R07762, EC 2.3.1.179). Catalysed by 3-oxoacyl-[acyl-carrier-protein] synthase II: fabF.
- (3R)-3-Hydroxyoctadecanoyl-[acyl-carrier protein] <=> (2E)-Octadecenoyl-[acp]. (3R)-3-Hydroxyoctadecanoyl-[acyl-carrier protein] <=> (2E)-Octadecenoyl-[acp] + H2O (R07764, EC 2.3.1.-, 4.2.1.-). Catalysed by 3-hydroxyacyl-[acyl-carrier-protein] dehydratase: fabZ.
- Long-chain fatty acid => Long-chain acyl-CoA. ATP + Long-chain fatty acid + CoA <=> AMP + Diphosphate + Long-chain acyl-CoA (R00390, EC 6.2.1.3). Catalysed by long-chain-fatty-acid---CoA ligase: V1225_08315.

This pathway is Fatty acid biosynthesis - Emergencia sp. JLR.KK010.
KEGG pathway emj00061
Class: Metabolism > Lipid metabolism

Modules complete in this genome:
- beta-Oxidation, acyl-CoA synthesis (M00086)
- Fatty acid biosynthesis, elongation (M00083)
